# Predicted complex ROCK1-ROCK2-TAGAP
Organism: Homo sapiens
Complex Portal accession: CPX-14073

Components:
ROCK2 (Rho-associated protein kinase 2, UniProt O75116)
ROCK1 (Rho-associated protein kinase 1, UniProt Q13464)
TAGAP (T-cell activation Rho GTPase-activating protein, UniProt Q8N103)

hu.MAP: huMAP3_12667.1
Evidence: machine learning method evidence used in automatic assertion (ECO:0008004)